Organism: Paenibacillus etheri. Proteins placed by automatic annotation (unreviewed entries).

Sub-pathway: L-serine from 3-phospho-D-glycerate
Step 1 of 3: phosphoglycerate dehydrogenase (EC 1.1.1.95); 2-oxoglutarate reductase (EC 1.1.1.399). Genes: UQ64_09900 (A0A0W1B0P3)
  (2R)-3-phosphoglycerate + NAD(+) = 3-phosphooxypyruvate + NADH + H(+) [RHEA:12641]
  (R)-2-hydroxyglutarate + NAD(+) = 2-oxoglutarate + NADH + H(+) [RHEA:49612]
Step 2 of 3: phosphoserine transaminase (EC 2.6.1.52). Genes: serC (UQ64_20500, A0A0W1AVM7)
  O-phospho-L-serine + 2-oxoglutarate = 3-phosphooxypyruvate + L-glutamate [RHEA:14329]
  4-(phosphooxy)-L-threonine + 2-oxoglutarate = (R)-3-hydroxy-2-oxo-4-phosphooxybutanoate + L-glutamate [RHEA:16573]

Pathway: L-serine biosynthesis (amino-acid biosynthesis) in Paenibacillus etheri.
